# Ether lipid metabolism - Salpingoeca rosetta
KEGG pathway sre00565
Organism: Salpingoeca rosetta (Eukaryotes > Protists > other Opisthokonta > Choanoflagellates)
Projected from a reference pathway through KEGG orthologs, so not all of it need apply to this organism.
Class: Metabolism > Lipid metabolism

Sulfoglycolipids biosynthesis, ceramide/1-alkyl-2-acylglycerol => sulfatide/seminolipid (module M00067, complete in this genome):
1) N-Acylsphingosine => Galactosylceramide. UDP-alpha-D-galactose + N-Acylsphingosine <=> UDP + Galactosylceramide (R01500, EC 2.4.1.47). Catalysed by ceramide galactosyltransferase: PTSG_05600.
2) Galactosylceramide => Sulfatide. 3'-Phosphoadenylyl sulfate + Galactosylceramide <=> Adenosine 3',5'-bisphosphate + Sulfatide (R04017, EC 2.8.2.11). Catalysed by galactosylceramide sulfotransferase: PTSG_10580, PTSG_11793.
3) New starting compound: 1-Alkyl-2-acylglycerol => Galactosyl-1-alkyl-2-acylglycerol. 1-Alkyl-2-acylglycerol + UDP-alpha-D-galactose <=> Galactosyl-1-alkyl-2-acylglycerol + UDP (R10804, EC 2.4.1.47). Catalysed by ceramide galactosyltransferase: PTSG_05600.
4) Galactosyl-1-alkyl-2-acylglycerol => Seminolipid. 3'-Phosphoadenylyl sulfate + Galactosyl-1-alkyl-2-acylglycerol <=> Adenosine 3',5'-bisphosphate + Seminolipid (R10805, EC 2.8.2.11). Catalysed by galactosylceramide sulfotransferase: PTSG_10580, PTSG_11793.

Further reactions:
* O-1-Alk-1-enyl-2-acyl-sn-glycero-3-phosphoethanolamine => 1-(1-Alkenyl)-sn-glycero-3-phosphoethanolamine. O-1-Alk-1-enyl-2-acyl-sn-glycero-3-phosphoethanolamine + H2O <=> 1-(1-Alkenyl)-sn-glycero-3-phosphoethanolamine + Carboxylate (R07379, EC 3.1.1.4). Catalysed by TAG lipase / steryl ester hydrolase / phospholipase A2 / LPA acyltransferase: PTSG_09434.
* O-1-Alk-1-enyl-2-acyl-sn-glycero-3-phosphoethanolamine <=> 1-Alkenyl-2-acylglycerol. O-1-Alk-1-enyl-2-acyl-sn-glycero-3-phosphoethanolamine + CMP <=> 1-Alkenyl-2-acylglycerol + CDP-ethanolamine (R07384, EC 2.7.8.1). Catalysed by choline/ethanolamine phosphotransferase: PTSG_09909.
* 1-Alkyl-2-acetyl-sn-glycerol => 2-Acetyl-1-alkyl-sn-glycero-3-phosphocholine. CDP-choline + 1-Alkyl-2-acetyl-sn-glycerol <=> CMP + 2-Acetyl-1-alkyl-sn-glycero-3-phosphocholine (R04321, EC 2.7.8.2). Catalysed by choline/ethanolamine phosphotransferase: PTSG_09909.
* 1-Organyl-2-lyso-sn-glycero-3-phosphocholine => 2-Acetyl-1-alkyl-sn-glycero-3-phosphocholine. Acetyl-CoA + 1-Organyl-2-lyso-sn-glycero-3-phosphocholine <=> CoA + 2-Acetyl-1-alkyl-sn-glycero-3-phosphocholine (R03437, EC 2.3.1.67). Catalysed by lysophosphatidylcholine acyltransferase / lyso-PAF acetyltransferase: PTSG_07342.
* 1-Organyl-2-lyso-sn-glycero-3-phosphocholine => 1-Radyl-2-acyl-sn-glycero-3-phosphocholine. Acyl-CoA + 1-Organyl-2-lyso-sn-glycero-3-phosphocholine <=> CoA + 1-Radyl-2-acyl-sn-glycero-3-phosphocholine (R03438, EC 2.3.1.23). Catalysed by lysophosphatidylcholine acyltransferase / lyso-PAF acetyltransferase: PTSG_07342.
* 1-Radyl-2-acyl-sn-glycero-3-phosphocholine => 1-Organyl-2-lyso-sn-glycero-3-phosphocholine. 1-Radyl-2-acyl-sn-glycero-3-phosphocholine + H2O <=> 1-Organyl-2-lyso-sn-glycero-3-phosphocholine + Carboxylate (R07387, EC 3.1.1.4). Catalysed by TAG lipase / steryl ester hydrolase / phospholipase A2 / LPA acyltransferase: PTSG_09434.
* 1-Alkyl-2-acylglycerol => 1-Alkyl-2-acylglycerophosphoethanolamine. CDP-ethanolamine + 1-Alkyl-2-acylglycerol <=> CMP + 1-Alkyl-2-acylglycerophosphoethanolamine (R06364, EC 2.7.8.1). Catalysed by choline/ethanolamine phosphotransferase: PTSG_09909.
* 1-Alkyl-2-acylglycerol => 1-Radyl-2-acyl-sn-glycero-3-phosphocholine. 1-Alkyl-2-acylglycerol + CDP-choline <=> 1-Radyl-2-acyl-sn-glycero-3-phosphocholine + CMP (R07389, EC 2.7.8.2). Catalysed by choline/ethanolamine phosphotransferase: PTSG_09909.

Modules complete in this genome:
* Sulfoglycolipids biosynthesis, ceramide/1-alkyl-2-acylglycerol => sulfatide/seminolipid (M00067)
